A KEGG organism pathway
Organism: Metapseudomonas lalkuanensis (Prokaryotes > Bacteria > other Gammaproteobacteria > Metapseudomonas)
Projected from a reference pathway through KEGG orthologs, so not all of it need apply to this organism.

Genes
nth (FXN65_06950): endonuclease III [K10773; EC 3.2.2.-, 4.2.99.18]
FXN65_07245: uracil-DNA glycosylase [K03648; EC 3.2.2.27]
mutY (FXN65_26310): A/G-specific adenine glycosylase [K03575; EC 3.2.2.31]
FXN65_03590: DNA-3-methyladenine glycosylase [K03652; EC 3.2.2.21]
mutM (FXN65_01210): bifunctional DNA-formamidopyrimidine glycosylase/DNA-(apurinic or apyrimidinic site) lyase [K10563; EC 3.2.2.23, 4.2.99.18]
FXN65_18265: DNA-3-methyladenine glycosylase 2 family protein [K01247; EC 3.2.2.21]
FXN65_00055: DNA-3-methyladenine glycosylase I [K01246; EC 3.2.2.20]
FXN65_17705: hypothetical protein [K21929; EC 3.2.2.27]
xthA (FXN65_11875): exodeoxyribonuclease III [K01142; EC 3.1.11.2]
xth (FXN65_27190): exodeoxyribonuclease III [K01142; EC 3.1.11.2]
polA (FXN65_00440): DNA polymerase I [K02335; EC 2.7.7.7]
recJ (FXN65_22310): single-stranded-DNA-specific exonuclease RecJ [K07462; EC 3.1.-.-]
ligB (FXN65_01740): NAD-dependent DNA ligase LigB [K01972; EC 6.5.1.2]
ligA (FXN65_19000): NAD-dependent DNA ligase LigA [K01972; EC 6.5.1.2]

The pathway described above: Base excision repair - Metapseudomonas lalkuanensis
KEGG pathway plal03410
Class: Genetic Information Processing > Replication and repair
